Cell cycle organisation > DNA replication > preinitiation > MCM replicative DNA helicase complex > component MCM5
Beta vulgaris, MapMan bin assignment (PLAZA 5.0)

Identifier: 13.2.1.2.4
Parent bin: Cell cycle organisation > DNA replication > preinitiation > MCM replicative DNA helicase complex

Genes assigned to this bin (1):
- EL10Ac8g18836
